flavin biosynthesis I (bacteria and plants)

Organism: Sphagnum fallax
Source: SfallaxCyc enzyme list, placed on PMN pathways by enzyme name (computationally predicted pathway/genome database)

Identifier: RIBOSYN2-PWY
Synonyms: riboflavin, FMN and FAD biosynthesis; vitamin B2 biosynthesis
Pathway class: Flavin Biosynthesis
Evidence in the reference record: experimental

Summary (from the reference record of this pathway):
General background: Riboflavin (vitamin B2) is produced exclusively in microorganisms and plants and has to be taken up by humans through their diet. In addition, a large amount of riboflavin is manufactured biotechnically to satisfy the need for this vitamin in human and animal nutrition and as a food colorant [PMID 16010344]. Riboflavin is the precursor for the flavocoenzymes FMN and FAD which constitute essential cofactors in crucial life processes in all organisms such as electron transport, photosynthesis, fatty acid oxidation and vitamin metabolism [PMID 16183635]. About the pathway: The biosynthesis of riboflavin is fed by two branches and is built from one molecule of GTP and two molecules of ribulose 5-phosphate. The first committed step in the pathway is catalyzed by GTP cyclohydrolase II which is a bifunctional enzyme also expressing 3,4-dihydroxy-2-butanone 4-phosphate synthase activity. Therefore the enzyme catalyzes the first steps in both branches, i.e. the formation of the pyrimidine and of the carbohydrate from GTP and ribulose-5-phosphate, respectively [PMID 7642114] [PMID 10783978]. The deamination of the reaction product 2,5-diamino-6-ribosylamino-4(3H)-pyrimidinone 5'-phosphate to form 5-amino-6-ribosylamino-2,4(1H,3H)-pyrimidinedione 5'-phosphate is carried out by diaminohydroxyphosphoribosylaminopyrimidine deaminase which activity has been demonstrated in Arabidopsis thaliana [PMID 15208317]. The further metabolization to 5-amino-6-ribitylamino-2,4(1H,3H)-pyrimidinedione occurs by the consecutive action of a reductase and a phosphatase which both have not yet been identified in Arabidopsis. The condensation of that pyrimidine derivative with 3,4-dihydroxy-2-butanone-4-phosphate (from the ribulose 5-phosphate branch) to afford 6,7-dimethyl-8-ribityllumazine is carried out by 6,7-dimethyl-8-ribityllumazine (DMRL) synthase [PMID 10419541], an enzyme with a complex structure of 60 identical 16.5-kDa subunits [PMID 10595538]. The following dismutation of 6,7-dimethyl-8-ribityllumazine to form riboflavin is catalyzed by riboflavin synthase. The dismutation side-product 5-amino-6-ribitylamino-2,4(1H,3H)-pyrimidinedione is than recycled and fed back to the riboflavin biosynthetic route [PMID 15927885]. Beyond the scope of riboflavin biosynthesis the formation of the flavocoenzymes FMN and FAD is catalyzed by two phosphotransferases, i.e. riboflavin kinase and FMN adenylyltransferase, respectively. The former enzyme has been identified and characterized in Arabidopsis actually demonstrating the bifunctional nature of the enzyme as riboflavin synthase/FMN hydrolase [PMID 16183635].

Steps:
1. 4 H2O + GTP => 3 H+ + 2 phosphate + 2,5-diamino-6-(5-phospho-D-ribosylamino)pyrimidin-4(3H)-one + formate (EC 3.5.4.25; GTP-CYCLOHYDRO-II-RXN)
   enzyme: GTP cyclohydrolase II, encoded by Sphfalx02G188400, Sphfalx05G045100
2. H+ + H2O + 2,5-diamino-6-(5-phospho-D-ribosylamino)pyrimidin-4(3H)-one => 5-amino-6-(5-phospho-D-ribosylamino)uracil + ammonium (EC 3.5.4.26; RIBOFLAVINSYNDEAM-RXN)
   enzyme: diaminohydroxyphosphoribosylaminopyrimidine deaminase, encoded by Sphfalx01G113500, Sphfalx08G097200
3. 5-amino-6-(5-phospho-D-ribosylamino)uracil + NADPH + H+ => 5-amino-6-(5-phospho-D-ribitylamino)uracil + NADP+ (EC 1.1.1.193; RIBOFLAVINSYNREDUC-RXN)
   enzyme: 5-amino-6-(5-phosphoribosylamino)uracil reductase, encoded by Sphfalx07G075000, Sphfalx16G029600, Sphfalx04G060600
4. 5-amino-6-(5-phospho-D-ribitylamino)uracil + H2O => 5-amino-6-(D-ribitylamino)uracil + phosphate (EC 3.1.3.104; RIBOPHOSPHAT-RXN)
   enzyme: 5-amino-6-(5-phospho-D-ribitylamino)uracil phosphatase, encoded by Sphfalx13G030900, Sphfalx02G145300, Sphfalx09G040600, Sphfalx10G000500, Sphfalx10G001100, Sphfalx03G059600, Sphfalx03G084200, Sphfalx18G080800
5. D-ribulose 5-phosphate => H+ + formate + 1-deoxy-L-glycero-tetrulose 4-phosphate (EC 4.1.99.12; DIOHBUTANONEPSYN-RXN)
   enzyme: 3,4-dihydroxy-2-butanone-4-phosphate synthase, encoded by Sphfalx01G203600, Sphfalx08G136200, Sphfalx02G144100, Sphfalx08G148300, Sphfalx09G052300, Sphfalx17G017800, Sphfalx19G081900, Sphfalx05G045100
6. 5-amino-6-(D-ribitylamino)uracil + 1-deoxy-L-glycero-tetrulose 4-phosphate => H+ + 6,7-dimethyl-8-(1-D-ribityl)lumazine + phosphate + 2 H2O (EC 2.5.1.78; LUMAZINESYN-RXN)
   enzyme: 6,7-dimethyl-8-ribityllumazine synthase, encoded by Sphfalx07G046500, Sphfalx09G022000
   follows step 4
7. H+ + 2 6,7-dimethyl-8-(1-D-ribityl)lumazine => 5-amino-6-(D-ribitylamino)uracil + riboflavin (EC 2.5.1.9; RIBOFLAVIN-SYN-RXN)
   enzyme: riboflavin synthase, encoded by Sphfalx13G033200
8. ATP + riboflavin => FMN + ADP + H+ (EC 2.7.1.26; RIBOFLAVINKIN-RXN)
   enzyme: riboflavin kinase, encoded by Sphfalx01G110900, Sphfalx14G079400
9. FMN + ATP + H+ <=> FAD + diphosphate (EC 2.7.7.2; FADSYN-RXN)
   enzyme: FMN adenylyltransferase, encoded by Sphfalx06G065500, Sphfalx13G057300, Sphfalx15G012000, Sphfalx02G007000, Sphfalx09G104900, Sphfalx12G074400

Genes (33): Sphfalx02G188400, Sphfalx05G045100, Sphfalx01G113500, Sphfalx08G097200, Sphfalx07G075000, Sphfalx16G029600, Sphfalx04G060600, Sphfalx13G030900, Sphfalx02G145300, Sphfalx09G040600, Sphfalx10G000500, Sphfalx10G001100, Sphfalx03G059600, Sphfalx03G084200, Sphfalx18G080800, Sphfalx01G203600, Sphfalx08G136200, Sphfalx02G144100, Sphfalx08G148300, Sphfalx09G052300, Sphfalx17G017800, Sphfalx19G081900, Sphfalx07G046500, Sphfalx09G022000, Sphfalx13G033200, Sphfalx01G110900, Sphfalx14G079400, Sphfalx06G065500, Sphfalx13G057300, Sphfalx15G012000, Sphfalx02G007000, Sphfalx09G104900, Sphfalx12G074400
